# Gmfb
Organism: Rattus norvegicus (translated from human by orthology)
Identifier: Q63228
Protein name: Glia maturation factor beta

Regulation collected from pathway and interaction resources:
A6JJR8 acts on Gmfb [HPRD, PhosphoPoint, SPIKE; PMID 8798479, 16189514]
Csnk2a1 (Casein kinase II subunit alpha) acts on Gmfb [HPRD, PhosphoNetworks, PhosphoPoint, PhosphoSite, SIGNOR, iPTMnet, phosphoELM; PMID 7598724, 9030586]
Prkaca activates Gmfb [HPRD, PhosphoPoint, PhosphoSite, SIGNOR, iPTMnet, phosphoELM; PMID 9030586, 32123210]
Mapk1 activates Gmfb [HPRD, PhosphoPoint, Wang; PMID 8639570]
Mapk3 (Mitogen-activated protein kinase 3) acts on Gmfb [HPRD, PhosphoPoint; PMID 8639570]
Prkca acts on Gmfb [HPRD, PhosphoPoint, PhosphoSite, SIGNOR, iPTMnet, phosphoELM; PMID 9030586]
Rps6ka1 acts on Gmfb [HPRD, HPRD-phos, PhosphoPoint, PhosphoSite, iPTMnet, phosphoELM; PMID 9030586]
Rps6ka2 acts on Gmfb [HPRD, PhosphoPoint, PhosphoSite, phosphoELM; PMID 9030586]
Rps6ka3 acts on Gmfb [HPRD, PhosphoPoint, PhosphoSite, phosphoELM; PMID 9030586]
Signalling regulators without a cited paper, each acts on Gmfb: Prkx, Rps6ka4, Rps6ka5, Rps6ka6, Rskr [HPRD, PhosphoSite, phosphoELM]
Foxp3 regulates transcription of Gmfb [HTRIdb; PMID 20554955]
Phosphorylation at Thr27 by Prkca [SIGNOR; PMID 9030586]; Prkaca [SIGNOR; PMID 9030586]; Prkca [SIGNOR; PMID 9030586]; Prkaca [HPRD, KEA, PhosphoSite, SIGNOR, phosphoELM; PMID 9030586]; Rps6ka1 [HPRD, KEA, PhosphoSite, phosphoELM; PMID 9030586]; Rps6ka3 [HPRD, KEA, PhosphoSite, phosphoELM; PMID 9030586]; Rps6ka2 [HPRD, KEA, PhosphoSite, phosphoELM; PMID 9030586]; Prkx [HPRD, PhosphoSite, phosphoELM]; Rps6ka5 [HPRD, PhosphoSite, phosphoELM]; Rps6ka4 [HPRD, PhosphoSite, phosphoELM]; Rps6ka6 [HPRD, PhosphoSite, phosphoELM]; Rskr [HPRD, PhosphoSite, phosphoELM]
Phosphorylation at Ser53 by Csnk2a1 [HPRD, KEA, PhosphoNetworks, PhosphoSite, SIGNOR, phosphoELM; PMID 7598724, 9030586]; Prkca [SIGNOR; PMID 9030586]; Prkca [SIGNOR; PMID 9030586]; Csnk2a2 [SIGNOR; PMID 7598724]
Phosphorylation at Ser72 by Prkca [HPRD, KEA, PhosphoSite, SIGNOR, phosphoELM; PMID 9030586]; Prkca [SIGNOR; PMID 9030586]
Phosphorylation at Ser83 by Prkaca [SIGNOR; PMID 9030586]; Prkaca [HPRD, KEA, PhosphoSite, SIGNOR, phosphoELM; PMID 9030586]; Prkx [HPRD, PhosphoSite, phosphoELM]